Organism: Gimesia chilikensis. Proteins placed by automatic annotation (unreviewed entries).

Sub-pathway: L-leucine from 3-methyl-2-oxobutanoate
Step 1 of 4: 2-isopropylmalate synthase (EC 2.3.3.13). Genes: leuA_3 (HG66A1_41200, A0A517PSG0)
  3-methyl-2-oxobutanoate + acetyl-CoA + H2O = (2S)-2-isopropylmalate + CoA + H(+) [RHEA:21524]
Step 2 of 4: 3-isopropylmalate dehydratase (EC 4.2.1.33). Genes: leuD1 (HG66A1_31700, A0A517PPS4), leuC (HG66A1_31690, A0A517PPT1)
  (2R,3S)-3-isopropylmalate = (2S)-2-isopropylmalate [RHEA:32287]
Step 3 of 4: 3-isopropylmalate dehydrogenase (EC 1.1.1.85). Genes: leuB (HG66A1_30570, A0A517WDT8)
  (2R,3S)-3-isopropylmalate + NAD(+) = 4-methyl-2-oxopentanoate + CO2 + NADH [RHEA:32271]
Step 4 of 4: branched-chain-amino-acid transaminase (EC 2.6.1.42). Genes: ilvE_1 (HG66A1_02780, A0A517PGK8)
  L-isoleucine + 2-oxoglutarate = (S)-3-methyl-2-oxopentanoate + L-glutamate [RHEA:24801]
  L-leucine + 2-oxoglutarate = 4-methyl-2-oxopentanoate + L-glutamate [RHEA:18321]
  L-valine + 2-oxoglutarate = 3-methyl-2-oxobutanoate + L-glutamate [RHEA:24813]

Pathway: L-leucine biosynthesis (amino-acid biosynthesis) in Gimesia chilikensis.
